Reactions with no subsystem in Clostridium pasteurianum BC1
Subsystem of AGORA2 Clostridium pasteurianum BC1, a genome-scale metabolic model of Clostridium pasteurianum BC1, version 2.01. It holds 16 reactions and 28 genes.

- ADP [cytosol] + 4 H+ [extracellular space] + phosphate [cytosol] => ATP [cytosol] + H2O [cytosol] + 3 H+ [cytosol]. ATP synthase (four protons for one ATP) (EC 3.6.3.14), encoded by CLOPA_RS20635 and unknown genes and CLOPA_RS20650 and unknown genes and CLOPA_RS20640 and CLOPA_RS20630 and CLOPA_RS20645.
- Formate [cytosol] + 3 H+ [cytosol] + Ubiquinone-8 [cytosol] => CO2 [cytosol] + 2 H+ [extracellular space] + Ubiquinol-8 [cytosol]. formate dehydrogenase (quinone-8: 2 protons) (EC 1.1.5.6), encoded by unknown genes and CLOPA_RS04685 and unknown genes.
- Reduced ferredoxin => Oxidized ferredoxin + Hydrogen in the cytosol. hydrogen:ferredoxin oxidoreductase (EC 1.12.7.2), no gene assigned.
- Hydrogen [cytosol] + 2 H+ [cytosol] + Ubiquinone-8 [cytosol] => 2 H+ [extracellular space] + Ubiquinol-8 [cytosol]. hydrogenase (ubiquinone-8: 2 protons) (EC 1.12.99.6), encoded by (CLOPA_RS12075 or CLOPA_RS09520 or CLOPA_RS09340) and unknown gene.
- Hydrogen [cytosol] + 2 H+ [cytosol] + Menaquinone 8 [cytosol] => 2 H+ [extracellular space] + Menaquinol 8 [cytosol]. Hydrogenase (menaquinone8: 2 protons) (EC 1.12.99.6), encoded by unknown gene and (CLOPA_RS09520 or CLOPA_RS12075 or CLOPA_RS09340).
- Dimethyl sulfoxide + Menaquinol 8 => Dimethyl sulfide + H2O + Menaquinone 8 in the cytosol. Dimethyl sulfoxide reductase (Menaquinol 8) (EC 1.8.5.3), encoded by unknown gene and (CLOPA_RS02440 or CLOPA_RS20030) and (CLOPA_RS02435 or CLOPA_RS20035 or CLOPA_RS20040).
- H+ + Menaquinone 8 + NADH => Menaquinol 8 + NAD+ in the cytosol. NADH dehydrogenase (menaquinone-8 & 0 protons) (EC 1.6.5.3), encoded by CLOPA_RS02900.
- H+ + Menaquinol 8 + Trimethylamine N-oxide => H2O + Menaquinone 8 + trimethylamine in the cytosol. Trimethylamine N-oxide reductase (menaquinol 8) (EC 1.6.6.9), encoded by unknown gene and (CLOPA_RS02440 or CLOPA_RS20030) and (CLOPA_RS20040 or CLOPA_RS20035 or CLOPA_RS02435).
- 0.0030965 10-Formyltetrahydrofolate + 0.0030965 2-Demethylmenaquinone 8 + 0.0030965 5-Methyltetrahydrofolate + 0.0030965 acyl carrier protein + 0.025011 Peptidoglycan polymer (n subunits) + 0.0030965 Adenosylcobalamin + 0.42793 L-alanine + 0.0030965 S-Adenosyl-L-methionine + 0.2467 L-arginine + 0.20083 L-asparagine + 0.20083 L-aspartate + 40.1102 ATP + 0.0030965 calcium(2+) + 0.0030965 Chloride + 0.010648 cardiolipin (tetraoctadecanoyl, n-C18:0) + 0.010648 cardiolipin (14-methyl-hexadecanoyl, anteiso-C17) + 0.010648 cardiolipin (15-methyl-hexadecanoyl, iso-C17) + 0.0030965 CoA + 0.0030965 Co2+ + 0.084104 CTP + 0.0030965 Cu2+ + 0.076147 L-cysteine + 0.022241 dATP + 0.0098066 dCTP + 0.0098066 dGTP + DNA replication + 0.022241 dTTP + 0.0030965 FAD + 0.0030965 Fe2+ + 0.0030965 Fe3+ + 0.21909 L-glutamine + 0.21909 L-glutamate + 0.50987 Glycine + 0.001806 glycerol teichoic acid (n=45), linked, unsubstituted + 0.001806 glycerol teichoic acid (n=45), linked, D-ala substituted + 0.001806 glycerol teichoic acid (n=45), linked, glucose substituted + 0.0030965 Reduced glutathione + 0.13541 GTP + 35.5403 H2O + 0.079264 L-histidine + 0.2418 L-isoleucine + 0.0030965 potassium + 0.37539 L-leucine + 0.28544 L-lysine + 0.1278 L-methionine + 0.0030965 magnesium + 0.0030965 Mn2+ + 0.0030965 Menaquinone 8 + 0.0030965 NAD+ + 0.0030965 NADP+ + 0.010648 phosphatidylethanolamine (dioctadecanoyl, n-C18:0) + 0.010648 Phosphatidylethanolamine (14-methyl-hexadecanoyl, anteiso-C17) + 0.010648 Phosphatidylethanolamine (15-methyl-hexadecanoyl, iso-C17) + 0.010648 Phosphatidylglycerol (dioctadecanoyl, n-C18:0) + 0.010648 Phosphatidylglycerol (14-methyl-hexadecanoyl, anteiso-C17) + 0.010648 Phosphatidylglycerol (15-methyl-hexadecanoyl, iso-C17) + 0.15452 L-phenylalanine + 0.0030965 Protoheme + 0.18435 L-proline + Protein biosynthesis + 0.0030965 Putrescine + 0.0030965 Pyridoxal 5-phosphate + 0.0030965 Ubiquinone-8 + 0.0030965 Riboflavin + RNA transcription + 0.17946 L-serine + 0.0030965 Siroheme + 0.0030965 sulfate + 0.0030965 Spermidine + 0.001885 minor teichoic acid (acetylgalactosamine glucose phosphate, n=30) + 0.0030965 5,6,7,8-Tetrahydrofolate + 0.0030965 Thiamine diphosphate + 0.21107 L-threonine + 0.047202 L-tryptophan + 0.12068 L-tyrosine + 0.025011 Undecaprenyl diphosphate + 0.090832 UTP + 0.35223 L-valine + 0.0030965 Zinc => 0.025011 Peptidoglycan polymer (n-1 subunits) + 40 ADP + 0.0030965 apoprotein + Produced biomass + 0.0030965 Cobinamide + 0.0030965 5,6-Dimethylbenzimidazole + 40 H+ + 39.9969 phosphate + 0.48461 Diphosphate in the cytosol. bio1, no gene assigned.
- 2-Demethylmenaquinone 8 + Hydrogen => 2-Demethylmenaquinol 8 in the cytosol. Hydrogenase (Demethylmenaquinone-8: 2 protons) (EC 1.12.99.6), encoded by (CLOPA_RS12075 or CLOPA_RS09520 or CLOPA_RS09340) and unknown gene.
- 2-Demethylmenaquinol 8 + Dimethyl sulfoxide => 2-Demethylmenaquinone 8 + Dimethyl sulfide + H2O in the cytosol. Dimethyl sulfoxide reductase (Demethylmenaquinol 8) (EC 1.8.5.3), encoded by (CLOPA_RS20035 or CLOPA_RS20040 or CLOPA_RS02435) and (CLOPA_RS02440 or CLOPA_RS20030) and unknown gene.
- 2-Demethylmenaquinone 8 + H+ + NADH => 2-Demethylmenaquinol 8 + NAD+ in the cytosol. NADH dehydrogenase (demethylmenaquinone-8 & 0 protons) (EC 1.6.5.3), encoded by CLOPA_RS02900.
- 2-Demethylmenaquinol 8 + H+ + Trimethylamine N-oxide => 2-Demethylmenaquinone 8 + H2O + trimethylamine in the cytosol. Trimethylamine N-oxide reductase (demethylmenaquinol 8) (EC 1.6.6.9), encoded by (CLOPA_RS02440 or CLOPA_RS20030) and (CLOPA_RS20035 or CLOPA_RS20040 or CLOPA_RS02435) and unknown gene.
- H+ + NADH + Ubiquinone-8 => NAD+ + Ubiquinol-8 in the cytosol. NADH dehydrogenase (ubiquinone-8 ) (EC 1.6.5.3), encoded by CLOPA_RS02900.
- 4.5 H+ [cytosol] + NADH [cytosol] + Ubiquinone-8 [cytosol] => 3.5 H+ [extracellular space] + NAD+ [cytosol] + Ubiquinol-8 [cytosol]. NADH dehydrogenase (ubiquinone-8 & 3.5 protons) (EC 1.6.5.3), encoded by CLOPA_RS09505 and CLOPA_RS09500 and CLOPA_RS09465 and CLOPA_RS09485 and CLOPA_RS09480 and unknown gene and CLOPA_RS09470 and unknown gene and CLOPA_RS09510 and unknown gene and CLOPA_RS09495 and CLOPA_RS09490 and CLOPA_RS09515 and CLOPA_RS09475.
- 2 H+ [cytosol] + Nitrate [cytosol] + Ubiquinol-8 [cytosol] => H2O [cytosol] + 2 H+ [extracellular space] + Nitrite [cytosol] + Ubiquinone-8 [cytosol]. Nitrate reductase (Ubiquinol-8) (EC 1.7.99.4), encoded by unknown genes and (CLOPA_RS19980 or CLOPA_RS06015).

Genes: CLOPA_RS20635, CLOPA_RS20650, CLOPA_RS20640, CLOPA_RS20630, CLOPA_RS20645, CLOPA_RS02440, CLOPA_RS20030, CLOPA_RS02435, CLOPA_RS20035, CLOPA_RS20040, CLOPA_RS04685, CLOPA_RS12075, CLOPA_RS09520, CLOPA_RS09340, CLOPA_RS02900, CLOPA_RS09505, CLOPA_RS09500, CLOPA_RS09465, CLOPA_RS09485, CLOPA_RS09480, CLOPA_RS09470, CLOPA_RS09510, CLOPA_RS09495, CLOPA_RS09490, CLOPA_RS09515, CLOPA_RS09475, CLOPA_RS19980, CLOPA_RS06015